Entner-Doudoroff pathway in Aquisalimonas asiatica

Class: Carbohydrate metabolism. Proteins placed by automatic annotation (unreviewed entries).

Member: phosphogluconate dehydratase (EC 4.2.1.12). Genes: edd (SAMN04488052_10258, A0A1H8RJL7)
  6-phospho-D-gluconate = 2-dehydro-3-deoxy-6-phospho-D-gluconate + H2O [RHEA:17277]
